One subsystem of EMBL GEMs Methyloligella halotolerans VKM B 2706, a genome-scale metabolic model of Methyloligella halotolerans VKM B 2706: 51 reactions and 36 genes.
The model file names no subsystems; reactions are grouped by the subsystem or pathway that their identifiers have in BiGG, VMH, KEGG or MetaCyc, so a group may be only a fragment of its pathway.

1. Arabinose-5-phosphate isomerase, EC 5.3.1.13
   D-Ribulose 5-phosphate ⇌ D-Arabinose 5-phosphate  (cytosol)
   Genes: WP_083226544.1

2. N-acetylmuramate 6-phosphate hydrolase, EC 4.2.1.126
   N-acetylmuramate 6-phosphate + H2O → N-Acetyl-D-glucosamine 6-phosphate + D-Lactate  (cytosol)

3. Aldehyde dehydrogenase (acetaldehyde, NAD), EC 1.2.1.5
   Acetaldehyde + H2O + NAD+ → Acetate + 2 H+ + NADH  (cytosol)
   Genes: WP_069096262.1

4. Aldehyde dehydrogenase (acetaldehyde, NADP), EC 1.2.1.5
   Acetaldehyde + H2O + NADP+ → Acetate + 2 H+ + NADPH  (cytosol)
   Genes: WP_069096262.1

5. Aldehyde dehydrogenase (propanal, NADP)
   H2O + NADP+ + Propanal → 2 H+ + NADPH + Propionate (n-C3:0)  (cytosol)
   Genes: WP_069096262.1

6. Acetate-CoA ligase (ADP-forming), EC 6.2.1.13
   ATP + CoA + Propionate (n-C3:0) → ADP + Phosphate + Propanoyl-CoA  (cytosol)
   Genes: WP_069094479.1

7. Pyruvate synthase
   2-Oxobutanoate + CoA + Ferredoxin (oxidized form 4:2) ⇌ CO2 + H+ + Propanoyl-CoA + Ferredoxin (reduced form 4:2)  (cytosol)

8. Phosphate acetyltransferase, EC 2.3.1.8
   Phosphate + Propanoyl-CoA → CoA + Propanoyl phosphate  (cytosol)

9. Propionate kinase, EC 2.7.2.15
   ADP + Propanoyl phosphate ⇌ ATP + Propionate (n-C3:0)  (cytosol)
   Genes: WP_069095492.1 or WP_069096093.1

10. L-fucose isomerase, EC 5.3.1.3
   D Arabinose ⇌ D-Ribulose  (cytosol)
   Genes: WP_083226468.1

11. 3,5-cyclic-nucleotide phosphodiesterase
   H2O + Cyclic diguanosine monophosphate → H+ + 5-Phosphoguanylyl(3->5)guanosine  (cytosol)
   Genes: WP_069093744.1 or WP_069094805.1 or WP_069095781.1 or WP_069095896.1 or WP_083226630.1

12. 2,4-dihydroxyhept-2-ene-1,7-dioic acid aldolase, EC 4.1.2.52
   2,4-Dihydroxyhept-2-enedioate → Pyruvate + Succinic semialdehyde  (cytosol)
   Genes: WP_069094086.1

13. Fatty acid oxidation (Butanoyl-CoA )
   Butanoyl-CoA + FAD + H2O + NAD+ → Acetoacetyl-CoA + FADH2 + H+ + NADH  (cytosol)
   Genes: WP_069094072.1 and WP_083226404.1

14. Glycerol-3-phosphate dehydrogenase (NADP), EC 1.1.1.94
   Glycerol 3-phosphate + NADP+ ⇌ Dihydroxyacetone phosphate + H+ + NADPH  (cytosol)
   Genes: WP_069094475.1

15. Galactokinase, EC 2.7.1.6
   ATP + D-Galactose ⇌ ADP + Alpha-D-Galactose 1-phosphate + H+  (cytosol)

16. Hexokinase (D-fructose:ATP), EC 2.7.1.4
   ATP + D-Fructose → ADP + D-Fructose 6-phosphate + H+  (cytosol)

17. Mannose-6-phosphate isomerase, EC 5.3.1.8
   D-Mannose 6-phosphate ⇌ D-Fructose 6-phosphate  (cytosol)

18. Hydroxypyruvate isomerase, EC 5.3.1.22
   Hydroxypyruvate ⇌ 2-Hydroxy-3-oxopropanoate  (cytosol)

19. Tartronate semialdehyde reductase, EC 1.1.1.60
   2-Hydroxy-3-oxopropanoate + H+ + NADH ⇌ (R)-Glycerate + NAD+  (cytosol)
   Genes: WP_069095521.1

20. Hydroxypyruvate reductase (NADH), EC 1.1.1.81
   H+ + Hydroxypyruvate + NADH → (R)-Glycerate + NAD+  (cytosol)
   Genes: WP_069095915.1 or WP_069096059.1

21. Lactaldehyde dehydrogenase, EC 1.2.1.22
   H2O + L-Lactaldehyde + NAD+ → 2 H+ + L-Lactate + NADH  (cytosol)
   Genes: WP_069096262.1

22. Lacaldehyde reductase (S-propane-1,2-diol forming), EC 1.1.1.77
   H+ + L-Lactaldehyde + NADH ⇌ (S)-Propane-1,2-diol + NAD+  (cytosol)

23. 2-methylcitrate dehydratase, EC 4.2.1.79
   2-Methylcitrate → Cis-2-Methylaconitate + H2O  (cytosol)

24. 2-methylisocitrate dehydratase, EC 4.2.1.99
   Cis-2-Methylaconitate + H2O ⇌ Methylisocitrate  (cytosol)
   Genes: WP_083226793.1

25. Methylmalonyl-CoA mutase
   Succinyl-CoA → (S)-Methylmalonyl-CoA  (cytosol)
   Genes: WP_069096103.1

26. Methylmalonyl-CoA epimerase, EC 5.1.99.1
   (R)-Methylmalonyl-CoA ⇌ (S)-Methylmalonyl-CoA  (cytosol)
   Genes: WP_069093795.1

27. Methylmalonyl-CoA mutase, EC 5.4.99.2
   Succinyl-CoA → (R)-Methylmalonyl-CoA  (cytosol)
   Genes: WP_069096103.1 or (WP_069095416.1 and WP_069095417.1)

28. Phosphoglycolate phosphatase, EC 3.1.3.18
   2-Phosphoglycolate + H2O → Glycolate + Phosphate  (cytosol)
   Genes: WP_083226408.1 or WP_083226766.1 or WP_083226768.1

29. Phosphoglucomutase, EC 5.4.2.5
   D-Glucose 1-phosphate ⇌ D-Glucose 6-phosphate  (cytosol)

30. Alpha,alpha-trehalose-phosphate synthase (UDP-forming), EC 2.4.1.15
   D-Glucose 6-phosphate + UDPglucose → H+ + Alpha,alpha'-Trehalose 6-phosphate + UDP  (cytosol)
   Genes: WP_083226682.1

31. Trehalose-phosphatase, EC 3.1.3.12
   H2O + Alpha,alpha'-Trehalose 6-phosphate → Phosphate + Trehalose  (cytosol)
   Genes: WP_069095492.1 or WP_083226682.1

32. Maltose trehalose isomerase, EC 5.4.99.16
   Trehalose ⇌ Maltose  (cytosol)
   Genes: WP_069095493.1

33. Amylomaltase (maltotriose), EC 2.4.1.25
   Maltose + Maltotriose → D-Glucose + Maltotetraose  (cytosol)
   Genes: WP_069095497.1

34. Amylomaltase (maltotetraose), EC 2.4.1.25
   Maltose + Maltotetraose → D-Glucose + Maltopentaose  (cytosol)
   Genes: WP_069095497.1

35. Amylomaltase (maltopentaose), EC 2.4.1.25
   Maltose + Maltopentaose → D-Glucose + Maltohexaose  (cytosol)
   Genes: WP_069095497.1

36. Amylomaltase (maltohexaose), EC 2.4.1.25
   Maltose + Maltohexaose → D-Glucose + Maltoheptaose  (cytosol)
   Genes: WP_069095497.1

37. Maltooligosyltrehalose synthase (maltoheptaose)
   Maltoheptaose → Maltopentaosyltrehalose  (cytosol)

38. Maltooligosyltrehalose trehalohydrolase (maltopentaosyltrehalose)
   H2O + Maltopentaosyltrehalose → Maltopentaose + Trehalose  (cytosol)
   Genes: WP_069095496.1

39. Maltooligosyltrehalose synthase (maltopentaose)
   Maltopentaose → Maltotriosyltrehalose  (cytosol)

40. Maltooligosyltrehalose trehalohydrolase (maltotriosyltrehalose)
   H2O + Maltotriosyltrehalose → Maltotriose + Trehalose  (cytosol)
   Genes: WP_069095496.1

41. Maltooligosyltrehalose synthase (maltohexaose)
   Maltohexaose → Maltotetraosyltrehalose  (cytosol)

42. Maltooligosyltrehalose trehalohydrolase (maltotetraosyltrehalose)
   H2O + Maltotetraosyltrehalose → Maltotetraose + Trehalose  (cytosol)
   Genes: WP_069095496.1

43. Maltooligosyltrehalose synthase (maltotetraose)
   Maltotetraose → Maltosyltrehalose  (cytosol)

44. Maltooligosyltrehalose trehalohydrolase (maltosyltrehalose)
   H2O + Maltosyltrehalose → Maltose + Trehalose  (cytosol)
   Genes: WP_069095496.1

45. UDPglucose 4-epimerase, EC 5.1.3.2
   UDPglucose ⇌ UDPgalactose  (cytosol)
   Genes: WP_069093916.1 or WP_069094834.1 or WP_069095884.1

46. Formyl-CoA Transferase, EC 2.8.3.16
   Formyl-CoA + Oxalate ⇌ Formate + Oxalyl-CoA  (cytosol)
   Genes: WP_069095115.1

47. Oxalyl-CoA decarboxylase, EC 4.1.1.8
   H+ + Oxalyl-CoA → CO2 + Formyl-CoA  (cytosol)

48. Gamma-glutamyl-gamma aminobutyric acid dehydrogenase, EC 1.2.1.-
   Gamma-glutamyl-gamma-butyraldehyde + H2O + NADP+ ⇌ Gamma-glutamyl-gamma aminobutyric acid + 2 H+ + NADPH  (cytosol)

49. Gamma-glutamyl-gamma-aminobutyric acid hydrolase, EC 3.5.1.94
   Gamma-glutamyl-gamma aminobutyric acid + H2O → 4-Aminobutanoate + L-Glutamate  (cytosol)

50. Gamma glutamyl putrescine synthase, EC 6.3.1.11
   ATP + L-Glutamate + Putrescine → ADP + Gamma-glutamyl-putrescine + H+ + Phosphate  (cytosol)
   Genes: WP_069095684.1

51. Gamma glutamyl putrescine oxidase
   Gamma-glutamyl-putrescine + H2O + O2 → Gamma-glutamyl-gamma-butyraldehyde + Hydrogen peroxide + Ammonium  (cytosol)
   Genes: WP_069095685.1

Genes: WP_083226544.1, WP_069094479.1, WP_069096262.1, WP_069095497.1, WP_083226468.1, WP_069093744.1, WP_069094805.1, WP_069095781.1, WP_069095896.1, WP_083226630.1, WP_069094086.1, WP_069094072.1, WP_083226404.1, WP_069095115.1, WP_069094475.1, WP_069095685.1, WP_069095684.1, WP_069095915.1, WP_069096059.1, WP_083226793.1, WP_069093795.1, WP_069096103.1, WP_069095416.1, WP_069095417.1, WP_069095496.1, WP_069095493.1, WP_083226408.1, WP_083226766.1, WP_083226768.1, WP_069095492.1, WP_069096093.1, WP_083226682.1, WP_069095521.1, WP_069093916.1, WP_069094834.1, WP_069095884.1

Subsystem: Alternate Carbon Metabolism